# Solute transport > carrier-mediated transport > DMT superfamily > NST-TPT group

Organism: Oropetium thomaeum
Source: MapMan bin assignment (PLAZA 5.0)

Solute transport > carrier-mediated transport > DMT superfamily > NST-TPT group > phosphometabolite transporter (TPT/PPT/GPT/XPT) (8):
Ot_Chr2_g06808 Ot_Chr3_g07244 Ot_Chr3_gn34220 Ot_Chr5_g03088 Ot_Chr5_g14122 Ot_Chr7_g13501 Ot_Chr7_gn37811 Ot_Chr9_gn39722

Solute transport > carrier-mediated transport > DMT superfamily > NST-TPT group > nucleotide sugar transporter (UAfT) (5):
Ot_Chr2_g11003, Ot_Chr3_g18611, Ot_Chr4_g08079, Ot_Chr9_g23312, Ot_Chr5_g03414

Solute transport > carrier-mediated transport > DMT superfamily > NST-TPT group > nucleotide sugar transporter (UUAT) (3):
Ot_Chr7_g10112, Ot_Chr4_gn35068, Ot_Chr5_g15379

Solute transport > carrier-mediated transport > DMT superfamily > NST-TPT group > phosphometabolite transporter (KVAG) (2):
Ot_Chr1_g24918, Ot_Un89_g13652

Solute transport > carrier-mediated transport > DMT superfamily > NST-TPT group > nucleotide sugar transporter (URGT/UXT) (9):
Ot_Chr1_g02809, Ot_Chr7_g16651, Ot_Chr3_gn33982, Ot_Chr3_gn33985, Ot_Chr2_g10647, Ot_Chr6_g12122, Ot_Chr1_g19852, Ot_Chr5_g03062, Ot_Chr2_gn32770

Solute transport > carrier-mediated transport > DMT superfamily > NST-TPT group > nucleotide sugar transporter (GONST1/2/3/4) (6):
Ot_Chr3_g12579, Ot_Chr2_g06155, Ot_Chr9_g13675, Ot_Chr4_g00505, Ot_Chr4_g23667, Ot_Chr4_g23723

Solute transport > carrier-mediated transport > DMT superfamily > NST-TPT group > nucleotide sugar transporter (UTR1/5) (3):
Ot_Chr2_g17545 Ot_Chr4_g21381 Ot_Chr5_g15342

Solute transport > carrier-mediated transport > DMT superfamily > NST-TPT group > nucleotide sugar transporter (UTR6) (3):
Ot_Chr1_g02696, Ot_Chr3_g13088, Ot_Chr6_g11963

Solute transport > carrier-mediated transport > DMT superfamily > NST-TPT group > nucleotide sugar transporter (CSTLP) (4):
Ot_Chr3_g12552, Ot_Chr9_gn39295, Ot_Chr2_gn32051, Ot_Chr7_g16613

Solute transport > carrier-mediated transport > DMT superfamily > NST-TPT group > nucleotide sugar transporter (UTR7) (2):
Ot_Chr1_g02753 Ot_Chr2_g17273

Solute transport > carrier-mediated transport > DMT superfamily > NST-TPT group > nucleotide sugar transporter (ROCK) (1):
Ot_Chr1_g02531

Identifier: 24.2.1.1
Parent bin: Solute transport > carrier-mediated transport > DMT superfamily
Child terms with annotated genes: Solute transport > carrier-mediated transport > DMT superfamily > NST-TPT group > phosphometabolite transporter (TPT/PPT/GPT/XPT) (8); Solute transport > carrier-mediated transport > DMT superfamily > NST-TPT group > nucleotide sugar transporter (UAfT) (5); Solute transport > carrier-mediated transport > DMT superfamily > NST-TPT group > nucleotide sugar transporter (UUAT) (3); Solute transport > carrier-mediated transport > DMT superfamily > NST-TPT group > phosphometabolite transporter (KVAG) (2); Solute transport > carrier-mediated transport > DMT superfamily > NST-TPT group > nucleotide sugar transporter (URGT/UXT) (9); Solute transport > carrier-mediated transport > DMT superfamily > NST-TPT group > nucleotide sugar transporter (GONST1/2/3/4) (6); Solute transport > carrier-mediated transport > DMT superfamily > NST-TPT group > nucleotide sugar transporter (UTR1/5) (3); Solute transport > carrier-mediated transport > DMT superfamily > NST-TPT group > nucleotide sugar transporter (UTR6) (3); Solute transport > carrier-mediated transport > DMT superfamily > NST-TPT group > nucleotide sugar transporter (CSTLP) (4); Solute transport > carrier-mediated transport > DMT superfamily > NST-TPT group > nucleotide sugar transporter (UTR7) (2); Solute transport > carrier-mediated transport > DMT superfamily > NST-TPT group > nucleotide sugar transporter (ROCK) (1)
